Sulfur metabolism in Rickettsia rickettsii (strain Sheila Smith)
Subsystem of Path2Models BMID000000140798, a genome-scale metabolic model of Rickettsia rickettsii (strain Sheila Smith). It holds 2 reactions and 1 gene.
The model assigns no subsystems; reactions are grouped by the KEGG pathway of their KEGG reaction, so a group may be only a fragment of its pathway. Arrows are two-way because the pipeline did not curate directions.

- H2O + 3'-phosphoadenosine-5'-phosphosulfate <=> adenosine 5'-phosphosulfate + phosphate in the intracellular. 3'-Phospho-5'-adenylyl sulfate 3'-phosphohydrolase (EC 3.1.3.7), encoded by A1G_RS02055.
- H(+) + 3'-phosphoadenosine-5'-phosphosulfate + ADP <=> adenosine 5'-phosphosulfate + ATP in the intracellular. ATP:adenylylsulfate 3'-phosphotransferase (EC 2.7.1.25), encoded by A1G_RS02055.